A KEGG organism pathway
Organism: Acidipropionibacterium virtanenii (Prokaryotes > Bacteria > Actinomycetota > Acidipropionibacterium)
Derived from the reference map by orthology, which does not show that the pathway is active here.

Reaction sequence 1 (genes listed for only part of it)
1. D-Galactose <=> alpha-D-Galactose (R10619, EC 5.1.3.3). Catalysed by aldose 1-epimerase: galM (JS278_01806).
2. alpha-D-Galactose => alpha-D-Galactose 1-phosphate. ATP + alpha-D-Galactose <=> ADP + alpha-D-Galactose 1-phosphate (R01092, EC 2.7.1.6). Catalysed by galactokinase: galK_1 (JS278_00413), galK_3 (JS278_00867).
3. alpha-D-Galactose 1-phosphate + UDP-glucose <=> UDP-alpha-D-galactose + D-Glucose 1-phosphate. Reaction R00955. No gene is listed for this step.
4. UDP-alpha-D-galactose <=> UDP-glucose. UDP-glucose <=> UDP-alpha-D-galactose (R00291, EC 5.1.3.2). Catalysed by UDP-glucose 4-epimerase: galE (JS278_00118).

Further reactions
  D-Tagatose 6-phosphate <=> D-Tagatose 1,6-bisphosphate. D-Tagatose 6-phosphate + ATP <=> D-Tagatose 1,6-bisphosphate + ADP (R03236, EC 2.7.1.11). Catalysed by 6-phosphofructokinase 1: pfkA (JS278_00202); 6-phosphofructokinase 2: pfkB (JS278_02842); ATP-dependent phosphofructokinase / diphosphate-dependent phosphofructokinase: pfkA2 (JS278_03070).
  D-Tagatose 6-phosphate <=> D-Tagatose 1,6-bisphosphate. CTP + D-Tagatose 6-phosphate <=> CDP + D-Tagatose 1,6-bisphosphate (R03237, EC 2.7.1.11). Catalysed by 6-phosphofructokinase 1: pfkA; 6-phosphofructokinase 2: pfkB.
  D-Tagatose 6-phosphate <=> D-Tagatose 1,6-bisphosphate. UTP + D-Tagatose 6-phosphate <=> UDP + D-Tagatose 1,6-bisphosphate (R03238, EC 2.7.1.11). Catalysed by 6-phosphofructokinase 1: pfkA; 6-phosphofructokinase 2: pfkB.
  D-Tagatose 6-phosphate <=> D-Tagatose 1,6-bisphosphate. ITP + D-Tagatose 6-phosphate <=> IDP + D-Tagatose 1,6-bisphosphate (R03239, EC 2.7.1.11). Catalysed by 6-phosphofructokinase 1: pfkA; 6-phosphofructokinase 2: pfkB.
  Galactitol => Galactitol 1-phosphate. Galactitol + Protein N(pi)-phospho-L-histidine <=> Galactitol 1-phosphate + Protein histidine (R05570, EC 2.7.1.200). Catalysed by galactitol PTS system EIIA component: gatA_3 (JS278_02511), gatA_1 (JS278_00059); galactitol PTS system EIIB component: JS278_02510, gatB_1 (JS278_00057); galactitol PTS system EIIC component: gatC_1 (JS278_00058).
  Lactose => alpha-D-Glucose + D-Galactose. Lactose + H2O <=> alpha-D-Glucose + D-Galactose (R01678, EC 3.2.1.23). Catalysed by beta-galactosidase: lacZ_1 (JS278_00034).
  alpha-D-Glucose <=> alpha-D-Glucose 6-phosphate. ATP + alpha-D-Glucose <=> ADP + alpha-D-Glucose 6-phosphate (R01786, EC 2.7.1.2). Catalysed by glucokinase: glkA (JS278_02079).
  Galactan => D-Galactose. Galactan + H2O <=> D-Galactose + Galactan (R01105, EC 3.2.1.23). Catalysed by beta-galactosidase: lacZ_1; beta-galactosidase: bga_2 (JS278_02773), bga_1 (JS278_02692).
  alpha-D-Galactosyl-(1->3)-1D-myo-inositol <=> D-Galactose + myo-Inositol. alpha-D-Galactosyl-(1->3)-1D-myo-inositol + H2O <=> myo-Inositol + D-Galactose (R01194, EC 3.2.1.22). Catalysed by alpha-galactosidase: rafA_1 (JS278_02992), rafA_2 (JS278_02998).
  Raffinose => Sucrose. Raffinose + H2O <=> D-Galactose + Sucrose (R01103, EC 3.2.1.22). Catalysed by alpha-galactosidase: rafA_1, rafA_2.
  Sucrose => D-Glucose + D-Fructose. Sucrose + H2O <=> D-Fructose + D-Glucose (R00801, EC 3.2.1.10, 3.2.1.20, 3.2.1.26). Catalysed by oligo-1,6-glucosidase: malL_2 (JS278_00358); alpha-glucosidase: malL_1 (JS278_00324); beta-fructofuranosidase: sacA (JS278_00214), bfrA (JS278_00353).
  Raffinose => Melibiose. Raffinose + H2O <=> Melibiose + D-Fructose (R02410, EC 3.2.1.26). Catalysed by beta-fructofuranosidase: sacA, bfrA.
  Melibiose => D-Galactose + D-Glucose. Melibiose + H2O <=> D-Galactose + D-Glucose (R01101, EC 3.2.1.22). Catalysed by alpha-galactosidase: rafA_1, rafA_2.
  Stachyose => D-Galactose + Raffinose. Stachyose + H2O <=> Raffinose + D-Galactose (R03634, EC 3.2.1.22). Catalysed by alpha-galactosidase: rafA_1, rafA_2.
  Stachyose => D-Gal alpha 1->6D-Gal alpha 1->6D-Glucose. Stachyose + H2O <=> D-Gal alpha 1->6D-Gal alpha 1->6D-Glucose + D-Fructose (R03635, EC 3.2.1.26). Catalysed by beta-fructofuranosidase: sacA, bfrA.
  D-Gal alpha 1->6D-Gal alpha 1->6D-Glucose => Melibiose + D-Galactose. D-Gal alpha 1->6D-Gal alpha 1->6D-Glucose + H2O <=> D-Galactose + Melibiose (R05549, EC 3.2.1.22). Catalysed by alpha-galactosidase: rafA_1, rafA_2.
  D-Glucose 1-phosphate <=> UDP-glucose. UTP + D-Glucose 1-phosphate <=> Diphosphate + UDP-glucose (R00289, EC 2.7.7.9). Catalysed by UTP--glucose-1-phosphate uridylyltransferase: JS278_02385.
  D-Glucose 1-phosphate <=> alpha-D-Glucose 6-phosphate (R00959, EC 5.4.2.2). Catalysed by phosphoglucomutase: pgm (JS278_01556).
  3-beta-D-Galactosyl-sn-glycerol <=> Glycerol + D-Galactose. 3-beta-D-Galactosyl-sn-glycerol + H2O <=> D-Galactose + Glycerol (R01104, EC 3.2.1.22). Catalysed by alpha-galactosidase: rafA_1, rafA_2.
  Epimelibiose <=> D-Mannose + D-Galactose. Epimelibiose + H2O <=> D-Mannose + D-Galactose (R01329, EC 3.2.1.22). Catalysed by alpha-galactosidase: rafA_1, rafA_2.
  Melibiitol <=> D-Sorbitol + D-Galactose. Melibiitol + H2O <=> D-Sorbitol + D-Galactose (R02926, EC 3.2.1.22). Catalysed by alpha-galactosidase: rafA_1, rafA_2.
  N-Acetyl-D-galactosamine => N-Acetyl-D-galactosamine 6-phosphate. N-Acetyl-D-galactosamine + Protein N(pi)-phospho-L-histidine <=> N-Acetyl-D-galactosamine 6-phosphate + Protein histidine (R08366, EC 2.7.1.-). Catalysed by N-acetylgalactosamine PTS system EIIA component: manX (JS278_00460).
  D-Galactosamine => D-Galactosamine 6-phosphate. D-Galactosamine + Protein N(pi)-phospho-L-histidine <=> D-Galactosamine 6-phosphate + Protein histidine (R08367, EC 2.7.1.-). Catalysed by N-acetylgalactosamine PTS system EIIA component: manX.

The pathway described above: Galactose metabolism - Acidipropionibacterium virtanenii
KEGG pathway acij00052
Class: Metabolism > Carbohydrate metabolism
